A KEGG organism pathway
Organism: Pseudochrobactrum algeriensis (Prokaryotes > Bacteria > Alphaproteobacteria > Pseudochrobactrum)
Genes are placed on KEGG's reference pathway by orthology. The organism may not use every step.
Only part of this genome's gene assignments is listed here.

Reactions
- Perillyl aldehyde => Perillic acid. Perillyl aldehyde + H2O + NAD+ <=> Perillic acid + NADH + H+ (R06366, EC 1.2.1.3). Catalysed by aldehyde dehydrogenase (NAD+): KHQ08_01795, KHQ08_01925, KHQ08_03480.

This pathway is Limonene and pinene degradation - Pseudochrobactrum algeriensis.
KEGG pathway pscq00903
Class: Metabolism > Metabolism of terpenoids and polyketides
